3,4-dihydroxybenzoate biosynthesis in Pseudomonas thivervalensis

Class: Aromatic compound metabolism. Proteins placed by automatic annotation (unreviewed entries).

Sub-pathway: 3,4-dihydroxybenzoate from 3-dehydroquinate
Step 2 of 2: 3-dehydroshikimate dehydratase (EC 4.2.1.118). Genes: CEQ51_24165 (A0A176NM79)
  3-dehydroshikimate = 3,4-dihydroxybenzoate + H2O [RHEA:24848]
